DTDP-L-rhamnose biosynthesis in Celeribacter neptunius

Class: Carbohydrate biosynthesis. Proteins placed by automatic annotation (unreviewed entries).

Member: dTDP-4-dehydrorhamnose 3,5-epimerase (EC 5.1.3.13). Genes: SAMN04487991_2417 (A0A1I3SFP2)
  dTDP-4-dehydro-6-deoxy-alpha-D-glucose = dTDP-4-dehydro-beta-L-rhamnose [RHEA:16969]
Member: dTDP-4-dehydrorhamnose reductase (EC 1.1.1.133). Genes: SAMN04487991_2419 (A0A1I3SG71)
  dTDP-beta-L-rhamnose + NADP(+) = dTDP-4-dehydro-beta-L-rhamnose + NADPH + H(+) [RHEA:21796]
